Nucleotides in Marinospirillum celere DSM 18438
Subsystem of EMBL GEMs Marinospirillum celere DSM 18438, a genome-scale metabolic model of Marinospirillum celere DSM 18438. It holds 3 reactions and 2 genes.
The model file names no subsystems; reactions are grouped by the subsystem or pathway that their identifiers have in BiGG, VMH, KEGG or MetaCyc, so a group may be only a fragment of its pathway.

- CMP + CTP <-> 2 CDP in the cytosol. Adenylate kinase, no gene assigned.
- CTP + DCMP <-> CDP + DCDP in the cytosol. Adenylate kinase, no gene assigned.
- ATP + H+ + Sulfate -> Adenosine 5'-phosphosulfate + Diphosphate in the cytosol. Sulfate adenylyltransferase (EC 2.7.7.4), encoded by WP_091961103.1 and WP_091961105.1.